GDP-L-fucose biosynthesis via de novo pathway in Mucilaginibacter mallensis

Class: Nucleotide-sugar biosynthesis. Proteins placed by automatic annotation (unreviewed entries).

Sub-pathway: GDP-L-fucose from GDP-alpha-D-mannose
Step 2 of 2: GDP-L-fucose synthase (EC 1.1.1.271). Genes: fcl (SAMN05216490_3580, A0A1H2AKR2)
  GDP-beta-L-fucose + NADP(+) = GDP-4-dehydro-alpha-D-rhamnose + NADPH + H(+) [RHEA:18885]
